Transport in unclassified Flavonifractor (metagenomic species pangenome msp_1310)
Subsystem of Gut microbiome atlas model msp_1310, a genome-scale metabolic model of unclassified Flavonifractor (metagenomic species pangenome msp_1310). It holds 138 reactions.
The model file names no subsystems; reactions are grouped by the subsystem or pathway that their identifiers have in BiGG, VMH, KEGG or MetaCyc, so a group may be only a fragment of its pathway.

- Cl- [boundary] <-> Cl- [cytosol]. t_Cl, no gene assigned.
- Sulfate [boundary] <-> Sulfate [cytosol]. t_Sulfate, no gene assigned.
- Cu2+ [boundary] <-> Cu2+ [cytosol]. t_Cu2+, no gene assigned.
- Mg [boundary] <-> Mg [cytosol]. t_Mg, no gene assigned.
- Ca2+ [boundary] <-> Ca2+ [cytosol]. t_Ca2+, no gene assigned.
- NH3 [boundary] <-> NH3 [cytosol]. t_NH3, no gene assigned.
- H2O [boundary] <-> H2O [cytosol]. t_H2O, no gene assigned.
- Biomass [boundary] <-> Biomass [cytosol]. t_Biomass, no gene assigned.
- Butyrate [boundary] <-> Butyrate [cytosol]. t_Butyrate, no gene assigned.
- D-Lactate [boundary] <-> D-Lactate [cytosol]. t_D-Lactate, no gene assigned.
- Ethanol [boundary] <-> Ethanol [cytosol]. t_Ethanol, no gene assigned.
- Formate [boundary] <-> Formate [cytosol]. t_Formate, no gene assigned.
- H2 [boundary] <-> H2 [cytosol]. t_H2, no gene assigned.
- L-Lactate [boundary] <-> L-Lactate [cytosol]. t_L-Lactate, no gene assigned.
- Nitrite [boundary] <-> Nitrite [cytosol]. t_Nitrite, no gene assigned.
- Phosphate [boundary] <-> Phosphate [cytosol]. t_Phosphate, no gene assigned.
- O2 [boundary] <-> O2 [cytosol]. t_O2, no gene assigned.
- D-Glucose [boundary] <-> D-Glucose [cytosol]. t_D-Glucose, no gene assigned.
- CO2 [boundary] <-> CO2 [cytosol]. t_CO2, no gene assigned.
- Acetate [boundary] <-> Acetate [cytosol]. t_Acetate, no gene assigned.
- Succinate [boundary] <-> Succinate [cytosol]. t_Succinate, no gene assigned.
- H2S [boundary] <-> H2S [cytosol]. t_H2S, no gene assigned.
- Fe2+ [boundary] <-> Fe2+ [cytosol]. t_Fe2, no gene assigned.
- fe3 [boundary] <-> fe3 [cytosol]. t_fe3, no gene assigned.
- Acetaldehyde [boundary] <-> Acetaldehyde [cytosol]. t_Acetaldehyde, no gene assigned.
- Adenosine [boundary] <-> Adenosine [cytosol]. t_Adenosine, no gene assigned.
- Allantoin [boundary] <-> Allantoin [cytosol]. t_Allantoin, no gene assigned.
- AMP [boundary] <-> AMP [cytosol]. t_AMP, no gene assigned.
- Amylotriose [boundary] <-> Amylotriose [cytosol]. t_Amylotriose, no gene assigned.
- Choline [boundary] <-> Choline [cytosol]. t_Choline, no gene assigned.
- Cytidine [boundary] <-> Cytidine [cytosol]. t_Cytidine, no gene assigned.
- Cytosine [boundary] <-> Cytosine [cytosol]. t_Cytosine, no gene assigned.
- D-Alanine [boundary] <-> D-Alanine [cytosol]. t_DAlanine, no gene assigned.
- Deoxycytidine [boundary] <-> Deoxycytidine [cytosol]. t_Deoxycytidine, no gene assigned.
- Deoxyguanosine [boundary] <-> Deoxyguanosine [cytosol]. t_Deoxyguanosine, no gene assigned.
- Deoxyinosine [boundary] <-> Deoxyinosine [cytosol]. t_Deoxyinosine, no gene assigned.
- Deoxyuridine [boundary] <-> Deoxyuridine [cytosol]. t_Deoxyuridine, no gene assigned.
- D-Ribose [boundary] <-> D-Ribose [cytosol]. t_DRibose, no gene assigned.
- D-Serine [boundary] <-> D-Serine [cytosol]. t_DSerine, no gene assigned.
- Glycerol [boundary] <-> Glycerol [cytosol]. t_Glycerol, no gene assigned.
- GSH [boundary] <-> GSH [cytosol]. t_GSH, no gene assigned.
- Guanine [boundary] <-> Guanine [cytosol]. t_Guanine, no gene assigned.
- H2S2O3 [boundary] <-> H2S2O3 [cytosol]. t_H2S2O3, no gene assigned.
- Heme [boundary] <-> Heme [cytosol]. t_Heme, no gene assigned.
- Homocysteine [boundary] <-> Homocysteine [cytosol]. t_Homocysteine, no gene assigned.
- HYXN [boundary] <-> HYXN [cytosol]. t_HYXN, no gene assigned.
- Inosine [boundary] <-> Inosine [cytosol]. t_Inosine, no gene assigned.
- LACT [boundary] <-> LACT [cytosol]. t_LACT, no gene assigned.
- L-Alanine [boundary] <-> L-Alanine [cytosol]. t_LAlanine, no gene assigned.
- L-Arginine [boundary] <-> L-Arginine [cytosol]. t_LArginine, no gene assigned.
- L-Asparagine [boundary] <-> L-Asparagine [cytosol]. t_LAsparagine, no gene assigned.
- L-Aspartate [boundary] <-> L-Aspartate [cytosol]. t_LAspartate, no gene assigned.
- L-Cysteine [boundary] <-> L-Cysteine [cytosol]. t_LCysteine, no gene assigned.
- L-Glutamate [boundary] <-> L-Glutamate [cytosol]. t_LGlutamate, no gene assigned.
- L-Glutamine [boundary] <-> L-Glutamine [cytosol]. t_LGlutamine, no gene assigned.
- L-Histidine [boundary] <-> L-Histidine [cytosol]. t_LHistidine, no gene assigned.
- L-Inositol [boundary] <-> L-Inositol [cytosol]. t_LInositol, no gene assigned.
- L-Isoleucine [boundary] <-> L-Isoleucine [cytosol]. t_LIsoleucine, no gene assigned.
- L-Leucine [boundary] <-> L-Leucine [cytosol]. t_LLeucine, no gene assigned.
- L-Lysine [boundary] <-> L-Lysine [cytosol]. t_LLysine, no gene assigned.
- L-Methionine [boundary] <-> L-Methionine [cytosol]. t_LMethionine, no gene assigned.
- L-Phenylalanine [boundary] <-> L-Phenylalanine [cytosol]. t_LPhenylalanine, no gene assigned.
- L-Threonine [boundary] <-> L-Threonine [cytosol]. t_LThreonine, no gene assigned.
- L-Tryptophan [boundary] <-> L-Tryptophan [cytosol]. t_LTryptophan, no gene assigned.
- L-Tyrosine [boundary] <-> L-Tyrosine [cytosol]. t_LTyrosine, no gene assigned.
- L-Valine [boundary] <-> L-Valine [cytosol]. t_LValine, no gene assigned.
- Maltose [boundary] <-> Maltose [cytosol]. t_Maltose, no gene assigned.
- Niacin [boundary] <-> Niacin [cytosol]. t_Niacin, no gene assigned.
- Ornithine [boundary] <-> Ornithine [cytosol]. t_Ornithine, no gene assigned.
- PPi [boundary] <-> PPi [cytosol]. t_PPi, no gene assigned.
- Pyridoxol [boundary] <-> Pyridoxol [cytosol]. t_Pyridoxol, no gene assigned.
- XAN [boundary] <-> XAN [cytosol]. t_XAN, no gene assigned.
- 5'-Deoxyadenosine [boundary] <-> 5'-Deoxyadenosine [cytosol]. t_5Deoxyadenosine, no gene assigned.
- Acetoacetate [boundary] <-> Acetoacetate [cytosol]. t_Acetoacetate, no gene assigned.
- BET [boundary] <-> BET [cytosol]. t_BET, no gene assigned.
- Cys-Gly [boundary] <-> Cys-Gly [cytosol]. t_CysGly, no gene assigned.
- Glycine [boundary] <-> Glycine [cytosol]. t_Glycine, no gene assigned.
- L-Proline [boundary] <-> L-Proline [cytosol]. t_LProline, no gene assigned.
- Maltohexaose [boundary] <-> Maltohexaose [cytosol]. t_Maltohexaose, no gene assigned.
- Methanol [boundary] <-> Methanol [cytosol]. t_Methanol, no gene assigned.
- N-Acetyl-D-glucosamine [boundary] <-> N-Acetyl-D-glucosamine [cytosol]. t_NAcetylDglucosamine, no gene assigned.
- PM [boundary] <-> PM [cytosol]. t_PM, no gene assigned.
- Putrescine [boundary] <-> Putrescine [cytosol]. t_Putrescine, no gene assigned.
- Pyridoxal [boundary] <-> Pyridoxal [cytosol]. t_Pyridoxal, no gene assigned.
- Riboflavin [boundary] <-> Riboflavin [cytosol]. t_Riboflavin, no gene assigned.
- Sorbitol [boundary] <-> Sorbitol [cytosol]. t_Sorbitol, no gene assigned.
- Spermidine [boundary] <-> Spermidine [cytosol]. t_Spermidine, no gene assigned.
- Thiamin [boundary] <-> Thiamin [cytosol]. t_Thiamin, no gene assigned.
- Thyminose [boundary] <-> Thyminose [cytosol]. t_Thyminose, no gene assigned.
- Uracil [boundary] <-> Uracil [cytosol]. t_Uracil, no gene assigned.
- Uridine [boundary] <-> Uridine [cytosol]. t_Uridine, no gene assigned.
- Mn2+ [boundary] <-> Mn2+ [cytosol]. t_Mn2+, no gene assigned.
- Formaldehyde [boundary] <-> Formaldehyde [cytosol]. t_Formaldehyde, no gene assigned.
- Fumarate [boundary] <-> Fumarate [cytosol]. t_Fumarate, no gene assigned.
- Oxidized glutathione [boundary] <-> Oxidized glutathione [cytosol]. t_Oxidized glutathione, no gene assigned.
- Adenine [boundary] <-> Adenine [cytosol]. t_Adenine, no gene assigned.
- Co2+ [boundary] <-> Co2+ [cytosol]. t_Co2+, no gene assigned.
- D-Glutamate [boundary] <-> D-Glutamate [cytosol]. t_D-Glutamate, no gene assigned.
- Chorismate [boundary] <-> Chorismate [cytosol]. t_Chorismate, no gene assigned.
- Folate [boundary] <-> Folate [cytosol]. t_Folate, no gene assigned.
- Siroheme [boundary] <-> Siroheme [cytosol]. t_Siroheme, no gene assigned.
- Selenate [boundary] <-> Selenate [cytosol]. t_Selenate, no gene assigned.
- Menaquinone 7 [boundary] <-> Menaquinone 7 [cytosol]. t_Menaquinone 7, no gene assigned.
- NADH [cytosol] + 5 H+ [cytosol] + Menaquinone 7 [cytosol] -> NAD [cytosol] + mql7 [cytosol] + 4 H+ [extracellularC]. NADH dehydrogenase (menaquinone-7 & 4 protons) (EC 1.6.5.3), no gene assigned.
- NADH [cytosol] + 3 H+ [cytosol] + Menaquinone 7 [cytosol] -> NAD [cytosol] + mql7 [cytosol] + 2 H+ [extracellularC]. NADH dehydrogenase (Menaquinone 7 & 2 protons), no gene assigned.
- 2-Demethylmenaquinone 8 [boundary] <-> 2-Demethylmenaquinone 8 [cytosol]. t_2-Demethylmenaquinone 8, no gene assigned.
- NADH [cytosol] + 2-Demethylmenaquinone 8 [cytosol] + H+ [extracellularC] -> NAD [cytosol] + 2-Demethylmenaquinol 8 [cytosol]. NADH dehydrogenase (demethylmenaquinone-8 & 3 protons) (periplasm) (EC 1.6.5.3), no gene assigned.
- NADH [cytosol] + 3.8 H+ [cytosol] + 2-Demethylmenaquinone 8 [cytosol] -> NAD [cytosol] + 2-Demethylmenaquinol 8 [cytosol] + 2.8 H+ [extracellularC]. NADH dehydrogenase (demethylmenaquinone-8 & 2.8 protons) (EC 1.6.5.3), no gene assigned.
- Menaquinone 8 [boundary] <-> Menaquinone 8 [cytosol]. t_Menaquinone 8, no gene assigned.
- NADH [cytosol] + 4 H+ [cytosol] + Menaquinone 8 [cytosol] -> NAD [cytosol] + Menaquinol 8 [cytosol] + 3 H+ [extracellularC]. NADH dehydrogenase (menaquinone-8 & 3 protons) (periplasm) (EC 1.6.5.3), no gene assigned.
- NADH [cytosol] + 3 H+ [cytosol] + Menaquinone 8 [cytosol] -> NAD [cytosol] + Menaquinol 8 [cytosol] + 2 H+ [extracellularC]. NADH dehydrogenase (menaquinone-8 & 2 protons) (EC 1.6.5.3), no gene assigned.
- Ubiquinone-8 [boundary] <-> Ubiquinone-8 [cytosol]. t_Ubiquinone-8, no gene assigned.
- 2-Oxobutyrate [boundary] <-> 2-Oxobutyrate [cytosol]. t_2-Oxobutyrate, no gene assigned.
- 3MOP [boundary] <-> 3MOP [cytosol]. t_3MOP, no gene assigned.
- ABEE [boundary] <-> ABEE [cytosol]. t_ABEE, no gene assigned.
- Neu5Ac [boundary] <-> Neu5Ac [cytosol]. t_Neu5Ac, no gene assigned.
- Glycerol-3-phosphate [boundary] <-> Glycerol-3-phosphate [cytosol]. t_Glycerol-3-phosphate, no gene assigned.
- H+ [boundary] <-> H+ [cytosol]. t_H+, no gene assigned.
- indol [boundary] <-> indol [cytosol]. t_indol, no gene assigned.
- Nicotinamide ribonucleotide [boundary] <-> Nicotinamide ribonucleotide [cytosol]. t_Nicotinamide ribonucleotide, no gene assigned.
- PAN [boundary] <-> PAN [cytosol]. t_PAN, no gene assigned.
- Pyridoxal phosphate [boundary] <-> Pyridoxal phosphate [cytosol]. t_Pyridoxal phosphate, no gene assigned.
- Zn2+ [boundary] <-> Zn2+ [cytosol]. t_Zn2+, no gene assigned.
- meso-2,6-Diaminopimelate [boundary] <-> meso-2,6-Diaminopimelate [cytosol]. t_meso-2,6-Diaminopimelate, no gene assigned.
- L-Serine [boundary] <-> L-Serine [cytosol]. t_L-Serine, no gene assigned.
- D-Fructose [boundary] <-> D-Fructose [cytosol]. t_D-Fructose, no gene assigned.
- beta D-Galactose [boundary] <-> beta D-Galactose [cytosol]. t_beta D-Galactose, no gene assigned.
- Starch [boundary] <-> Starch [cytosol]. t_Starch, no gene assigned.
- octanoate [boundary] <-> octanoate [cytosol]. t_octanoate, no gene assigned.
- Amylose [boundary] <-> Amylose [cytosol]. t_Amylose, no gene assigned.
- Isovaleric acid [boundary] <-> Isovaleric acid [cytosol]. t_Isovaleric_acid, no gene assigned.
- H2O2 [boundary] <-> H2O2 [cytosol]. t_H2O2, no gene assigned.
- NADH [cytosol] + 4 H+ [cytosol] + Ubiquinone-8 [cytosol] -> NAD [cytosol] + Ubiquinol-8 [cytosol] + 3 H+ [extracellularC]. NADH dehydrogenase (ubiquinone-8 & 3 protons) (periplasm) (EC 1.6.5.3), no gene assigned.
- QH2 [cytosol] -> Q [cytosol] + 2 H+ [extracellularC]. NADH:ubiquinone oxidoreductase (EC 1.6.5.3, 1.6.99.3), no gene assigned.
- NADH [cytosol] + 5 H+ [cytosol] + Ubiquinone-8 [cytosol] -> NAD [cytosol] + Ubiquinol-8 [cytosol] + 4 H+ [extracellularC]. NADH dehydrogenase (ubiquinone-8 & 4 protons) (EC 1.6.5.3), no gene assigned.
- NADH [cytosol] + 5 H+ [cytosol] + methylmenaquinone 7 [cytosol] -> NAD [cytosol] + methymenaquinol 7 [cytosol] + 4 H+ [extracellularC]. NADH dehydrogenase (methylmenaquinone-7 & 4 protons) (EC 1.6.5.3), no gene assigned.
- NADH [cytosol] + 4.5 H+ [cytosol] + Ubiquinone-8 [cytosol] -> NAD [cytosol] + Ubiquinol-8 [cytosol] + 3.5 H+ [extracellularC]. NADH dehydrogenase (ubiquinone-8 & 3.5 protons) (EC 1.6.5.3), no gene assigned.
- Sulfite [boundary] <-> Sulfite [cytosol]. t_Sulfite, no gene assigned.